# NUTM2A
Organism: Homo sapiens
Evidence: text mining, prediction, high-throughput screens or automatic expansion of pathway diagrams; not curated as such by hand
Identifier: Q8IVF1
Protein name: NUT family member 2A

Text-mined or predicted regulation:
1. Transcription factors without a cited paper, each regulates transcription of NUTM2A: CEBPA, CTCF, FOXA1, GATA3, TFAP2C [PAZAR, DoRothEA confidence D]